Pentose and glucuronate interconversions - Bacteroides intestinalis
KEGG pathway bis00040
Organism: Bacteroides intestinalis (Prokaryotes > Bacteria > Bacteroidota > Bacteroides)
Genes are placed on KEGG's reference pathway by orthology. The organism may not use every step.
Class: Metabolism > Carbohydrate metabolism

## Galacturonate degradation, bacteria, galacturonate => pyruvate + glyceraldehyde-3P (module M00631, complete in this genome)
1. D-Galacturonate <=> D-Tagaturonate (R01983, EC 5.3.1.12). Catalysed by glucuronate isomerase: uxaC (DXK01_018020), uxaC (DXK01_016305).
2. D-Tagaturonate => D-Altronate. D-Altronate + NAD+ <=> D-Tagaturonate + NADH + H+ (R02555, EC 1.1.1.58). Catalysed by tagaturonate reductase: DXK01_016295.
3. D-Altronate => 2-Dehydro-3-deoxy-D-gluconate. D-Altronate <=> 2-Dehydro-3-deoxy-D-gluconate + H2O (R01540, EC 4.2.1.7). Catalysed by altronate hydrolase: DXK01_015155.
4. 2-Dehydro-3-deoxy-D-gluconate <=> 2-Dehydro-3-deoxy-6-phospho-D-gluconate. ATP + 2-Dehydro-3-deoxy-D-gluconate <=> ADP + 2-Dehydro-3-deoxy-6-phospho-D-gluconate (R01541, EC 2.7.1.45). Catalysed by 2-dehydro-3-deoxygluconokinase: DXK01_015165, DXK01_020250.
5. 2-Dehydro-3-deoxy-6-phospho-D-gluconate <=> Pyruvate + D-Glyceraldehyde 3-phosphate. 2-Dehydro-3-deoxy-6-phospho-D-gluconate <=> D-Glyceraldehyde 3-phosphate + Pyruvate (R05605, EC 4.1.2.14). Catalysed by 2-dehydro-3-deoxyphosphogluconate aldolase / (4S)-4-hydroxy-2-oxoglutarate aldolase: DXK01_015170.

## Further reactions
UDP-glucose <=> UDP-glucuronate. UDP-glucose + H2O + 2 NAD+ <=> UDP-glucuronate + 2 NADH + 2 H+ (R00286, EC 1.1.1.22). Catalysed by UDPglucose 6-dehydrogenase: DXK01_018760, DXK01_017960, DXK01_016105.
beta-D-Glucuronoside => D-Glucuronate. H2O + beta-D-Glucuronoside <=> D-Glucuronate + Alcohol (R01478, EC 3.2.1.31). Catalysed by beta-glucuronidase: DXK01_010255, DXK01_019560.
D-Xylulose <=> D-Xylulose 5-phosphate. ATP + D-Xylulose <=> ADP + D-Xylulose 5-phosphate (R01639, EC 2.7.1.17). Catalysed by xylulokinase: DXK01_016450.
Pectin => Pectate. Pectin + n H2O <=> n Methanol + Pectate (R02362, EC 3.1.1.11). Catalysed by pectinesterase: DXK01_009725, DXK01_009735, DXK01_009965.
D-Glucuronate <=> D-Fructuronate (R01482, EC 5.3.1.12). Catalysed by glucuronate isomerase: uxaC.
D-Mannonate <=> 2-Dehydro-3-deoxy-D-gluconate. D-Mannonate <=> 2-Dehydro-3-deoxy-D-gluconate + H2O (R05606, EC 4.2.1.8). Catalysed by mannonate dehydratase: DXK01_018030, uxuA (DXK01_010350).
L-Xylulose <=> L-Xylulose 1-phosphate. ATP + L-Xylulose <=> ADP + L-Xylulose 1-phosphate (R01902, EC 2.7.1.5). Catalysed by rhamnulokinase: DXK01_015480, DXK01_002125.
L-Xylulose 1-phosphate <=> Glycerone phosphate + Glycolaldehyde (R01785, EC 4.1.2.19). Catalysed by rhamnulose-1-phosphate aldolase: rhaD (DXK01_002110).
D-Xylose <=> D-Xylulose (R01432, EC 5.3.1.5). Catalysed by xylose isomerase: xylA (DXK01_016445).
D-Xylulose <=> D-Lyxose (R01898, EC 5.3.1.15). Catalysed by D-lyxose ketol-isomerase: DXK01_020530.
4-(4-Deoxy-alpha-D-gluc-4-enuronosyl)-D-galacturonate => 5-Dehydro-4-deoxy-D-glucuronate. 4-(4-Deoxy-alpha-D-gluc-4-enuronosyl)-D-galacturonate <=> 2 5-Dehydro-4-deoxy-D-glucuronate (R04382, EC 4.2.2.6). Catalysed by oligogalacturonide lyase: DXK01_010495.
5-Dehydro-4-deoxy-D-glucuronate <=> (4S)-4,6-Dihydroxy-2,5-dioxohexanoate (R04383, EC 5.3.1.17). Catalysed by 4-deoxy-L-threo-5-hexosulose-uronate ketol-isomerase: kduI (DXK01_005390).
Digalacturonate => 4-Deoxy-L-threo-hex-4-enopyranuronate. Digalacturonate <=> 4-Deoxy-L-threo-hex-4-enopyranuronate + D-Galacturonate (R13198, EC 4.2.2.6). Catalysed by oligogalacturonide lyase: DXK01_010495.
4-Deoxy-L-threo-hex-4-enopyranuronate <=> 5-Dehydro-4-deoxy-D-glucuronate (R13196, EC 4.2.99.25). Catalysed by unsaturated pyranuronate lyase: DXK01_009730.
D-Ribulose 5-phosphate <=> D-Xylulose 5-phosphate (R01529, EC 5.1.3.1). Catalysed by ribulose-phosphate 3-epimerase: rpe (DXK01_000745).
D-Arabinose <=> D-Ribulose (R01577, EC 5.3.1.3). Catalysed by L-fucose/D-arabinose isomerase: fucI (DXK01_015470), DXK01_004665.
D-Ribulose <=> D-Ribulose 5-phosphate. ATP + D-Ribulose <=> ADP + D-Ribulose 5-phosphate (R01526, EC 2.7.1.16). Catalysed by L-ribulokinase: DXK01_004650, DXK01_004680.
L-Arabinose <=> L-Ribulose (R01761, EC 5.3.1.4). Catalysed by L-arabinose isomerase: araA (DXK01_019360).
L-Ribulose <=> L-Ribulose 5-phosphate. ATP + L-Ribulose <=> ADP + L-Ribulose 5-phosphate (R02439, EC 2.7.1.16). Catalysed by L-ribulokinase: DXK01_004650, DXK01_004680.
L-Ribulose 5-phosphate <=> D-Xylulose 5-phosphate (R05850, EC 5.1.3.4). Catalysed by L-ribulose-5-phosphate 4-epimerase: DXK01_019355.

## Modules complete in this genome
Galacturonate degradation, bacteria, galacturonate => pyruvate + glyceraldehyde-3P (M00631)
